LOC103833171 targets (part 7 of 8)
Brassica rapa, PlantRegMap

Genes with the motif in their promoter, continued:
LOC103855704 LOC103842657 LOC103855605 LOC103870124 LOC103850609 LOC103839522 LOC103836994 LOC103829769 LOC103846726 LOC103832427 LOC103834675 LOC103839053 LOC103869629 LOC103842962 LOC103838462 LOC103872953 LOC103847233 LOC103851165 LOC103852840 LOC103849513 LOC103829993 LOC103873000 LOC103862081 LOC103860477 LOC103831945
LOC103861785 LOC103874188 LOC103852640 LOC103864070 LOC103871191 LOC103865847 LOC103856498 LOC103834520 LOC103830384 LOC103874706 LOC103829336 LOC103862196 LOC103843983 LOC103867514 LOC103867712 LOC103835231 LOC103859616 LOC103864351 LOC103862967 LOC103870861 LOC103856330 LOC103836323 LOC103846283 LOC103874697 LOC103870187
LOC103864292 LOC103843201 LOC103849655 LOC103863240 LOC103852437 LOC103835312 LOC103837853 LOC103829218 LOC103862485 LOC103861377 LOC103874726 LOC103845381 LOC103834596 LOC103862959 LOC103855472 LOC103863554 LOC103859147 LOC103858300 LOC103847675 LOC103859068 LOC103850721 LOC103834078 LOC103829080 LOC103832459 LOC103862918
LOC103866652 LOC103830292 LOC103851754 LOC103858831 LOC103872150 LOC103860267 LOC103851454 LOC103833807 LOC103863616 LOC103857653 LOC103870737 LOC103843759 LOC103845300 LOC103835710 TRNAR-UCG LOC103864231 LOC103856698 LOC103841817 LOC103871476 LOC103850218 LOC103835412 LOC103835215 LOC103858847 LOC103839072 LOC103868933
LOC103837952 LOC103860714 LOC103867408 LOC103836926 LOC103849640 LOC103839213 LOC103851844 LOC103836178 LOC103864338 LOC103832787 LOC103864306 LOC103856331 LOC103831704 LOC103853555 LOC103867788 LOC103840988 LOC103839027 LOC103858511 LOC103839664 LOC103835318 LOC103839930 LOC103850750 LOC103870427 LOC103851858 LOC103868114
LOC103866122 LOC103843086 LOC103834656 LOC103844115 LOC103834357 LOC103871152 LOC103858646 LOC103868548 LOC103835692 LOC103874500 LOC103846141 LOC103846006 LOC103861763 LOC103875103 LOC103846950 LOC103836022 LOC103864508 LOC103861453 LOC103830933 LOC103864355 LOC103846699 LOC103845087 LOC103857226 LOC103867129 LOC103839092
LOC103859899 LOC103861202 LOC103834868 LOC103866660 LOC103846360 LOC103835225 LOC103836357 LOC103838445 LOC103830497 LOC103843717 LOC103836137 LOC103834195 LOC103865564 LOC103828942 LOC103873139 LOC103862011 LOC103847497 LOC103838886 LOC103843599 LOC103829145 LOC103839252 LOC103831627 LOC103852451 LOC103844514 LOC103829306
LOC103835806 LOC103866054 LOC103870303 LOC103874705 LOC103847585 LOC103866154 LOC103854728 LOC103840428 LOC103833255 LOC103851281 LOC103843330 LOC103858614 LOC103857937 LOC103856337 LOC103836857 LOC103874301 LOC103859477 LOC103862023 LOC103850203 LOC103862177 LOC103855068 LOC103835006 LOC103864720 LOC103829736 LOC103874329
LOC103873006 LOC103827540 LOC103869155 LOC103867470 LOC103860499 LOC103852077 LOC103865403 LOC103862548 LOC103843071 LOC103856061 LOC103831229 LOC103859575 LOC103840186 LOC103849150 LOC103865730 LOC103852360 LOC103848774 LOC103864420 LOC103847939 LOC103850309 LOC103874748 LOC103854923 LOC103867344 LOC103828466 LOC103856595
LOC103836869 LOC103835780 LOC103870870 LOC103843343 LOC103849213 LOC103865252 LOC103858848 LOC103833676 LOC103863415 LOC103832055 LOC103868567 LOC103847720 LOC103866674 LOC103866631 LOC103827946 LOC103863892 LOC103846214 LOC103834979 LOC103869528 LOC103863160 LOC103836440 LOC103870941 LOC103842153 LOC103873983 LOC103839889
LOC103843514 LOC103850336 LOC103855689 LOC103857861 LOC103852603 LOC103832994 LOC103863126 LOC103867661 LOC103829013 LOC103830938 LOC103869665 LOC103861850 LOC103862723 LOC103848989 LOC103853635 LOC103852102 LOC103845368 LOC103859189 LOC103835315 LOC103829385 LOC103837710 LOC103870803 LOC103836127 LOC103846548 LOC103873485
LOC103858258 LOC103869146 LOC103850401 LOC103851943 LOC103855338 LOC103835988 LOC103872258 LOC103845652 LOC103861935 LOC103833803 LOC103871514 LOC103839815 LOC103833533 LOC103847352 LOC103827527 LOC103860667 LOC103872089 LOC103864371 LOC103843969 LOC103852940 LOC103867551 LOC103842067 LOC103829570 LOC103875154 LOC103867720
LOC103874481 LOC103851936 LOC103873557 LOC103859595 LOC103830641 LOC103836738 LOC103834527 LOC103874198 LOC103846480 LOC103829732 LOC103827917 LOC103851493 LOC103864951 LOC103855017 LOC103868680 LOC103855030 LOC103836666 LOC103869626 LOC103862744 LOC103827757 LOC103838950 LOC103853731 LOC103829225 LOC103869410 LOC103838218
LOC103835523 LOC103870494 LOC103871879 LOC103838941 LOC103846399 LOC103829056 LOC103851461 LOC103850404 LOC103858280 LOC103850377 LOC103859877 LOC103835755 LOC103862799 LOC103830303 LOC103851295 LOC103838095 LOC103833522 LOC103837800 LOC103841720 LOC103859382 LOC103836678 LOC103871278 LOC103834011 LOC103873116 LOC103853088
LOC103838719 LOC103849767 LOC103871125 LOC103831385 LOC103842022 LOC103858574 LOC103867060 LOC103846578 LOC103842507 LOC103862773 LOC103854388 LOC103850374 LOC103858938 LOC103838238 LOC103832726 LOC103863629 LOC103845440 LOC103843996 LOC103862477 LOC103829590 LOC103844858 LOC103866204 LOC103840468 LOC103868620 LOC103850942
LOC103871322 LOC103846880 LOC103842267 LOC103857978 LOC103846661 LOC103859973 LOC103853684 LOC103858429 LOC103840015 LOC103827672 LOC103863043 LOC103832790 LOC103829687 LOC103851451 LOC103865863 LOC103860712 LOC103833213 LOC103844215 TRNAH-GUG LOC103849048 LOC103859116 LOC103868315 LOC103861697 LOC103862689 LOC103828790
LOC103870045 LOC103852642 LOC103852971 LOC103835449 LOC103868745 LOC103833587 LOC103851122 LOC103846070 LOC103863221 LOC103861091 LOC103863292 LOC103870338 LOC103866475 LOC103861387 LOC103828081 LOC103866333 LOC103830285 LOC103868558 LOC103830695 LOC103836403 LOC103838989 LOC103866451 LOC103866474 LOC103867879 LOC103828737
LOC103864617 LOC103866255 LOC103863963 LOC103845250 LOC103857462 LOC103860929 LOC103837095 LOC103860866 LOC103855484 LOC103834717 LOC103842449 LOC103830448 LOC103840985 LOC103845538 LOC103874286 LOC103843268 LOC103841905 LOC103859930 LOC103857802 LOC103866657 LOC103830836 LOC103872256 LOC103866665 LOC103841650 LOC103860690
LOC103828289 LOC103827806 LOC103857758 LOC103828016 LOC103858868 LOC103844980 LOC103840539 LOC103850349 LOC103853082 LOC103830137 LOC103854286 LOC103873622 LOC103841839 LOC103828124 LOC103831791 LOC103834189 LOC103829834 LOC103851049 LOC103850711 LOC103866065 LOC103857303 LOC103837649 LOC103861560 LOC103872064 LOC103844482
LOC103856420 LOC103862237 LOC103844650 LOC103829679 LOC103827815 LOC103873100 LOC103875246 LOC103875300 LOC103863048 LOC103854862 LOC103867429 LOC103846898 LOC103870909 LOC103837604 LOC103875354 LOC103861635 LOC103851835 LOC103839547 LOC103857672 LOC103836253 LOC103862018 LOC103842322 LOC103843729 LOC103867113 LOC103872921
LOC103848076 LOC103869163 LOC103868132 LOC103871726 LOC103849752 LOC103873066 LOC103827928 LOC103834660 LOC103875326 LOC103847421 LOC103853183 LOC103871763 LOC103853025 LOC103828544 LOC103864552 LOC103855820 LOC103859028 LOC103864269 LOC103862438 LOC103874119 LOC103859446 LOC103854661 LOC103843051 LOC103836646 LOC103867151
LOC103857987 LOC103868504 LOC103854565 LOC103867277 LOC103862338 LOC103874090 LOC103870783 LOC103848690 LOC103854192 LOC103837177 LOC103837001 LOC103870354 LOC103833901 LOC103874410 LOC103866290 LOC103853105 LOC103835661 LOC103860348 LOC103865828 LOC103855286 LOC103839225 LOC103852007 LOC103858946 LOC103834472 LOC103852068
LOC103855847 LOC103844368 LOC103869681 LOC103867351 LOC103857004 LOC103836726 LOC103845965 LOC103867077 LOC103861825 LOC103835157 LOC103853180 LOC103843106 LOC103875067 LOC103866014 LOC103857020 LOC103853299 LOC103828201 LOC103866698 LOC103836505 LOC103862317 LOC103852055 LOC103855181 LOC103869041 LOC103830062 LOC103832369
LOC103833649 LOC103851957 LOC103830663 LOC103839692 LOC103840034 LOC103870878 LOC103854481 LOC103875171 LOC103871200 LOC103843886 LOC103858902 LOC103859252 LOC103859971 LOC103860502 LOC103848283 LOC103863017 LOC103872992 LOC103852736 LOC103831176 LOC103835987 LOC103840973 LOC103834128 LOC103863904 LOC103854712 LOC103835724
LOC103843242 LOC103867194 LOC103855651 LOC103845875 LOC103857667 LOC103836499 LOC103838550 LOC103832311 LOC103842122 LOC103873503 LOC103872322 LOC103852407 LOC103836509 LOC103861215 LOC103831682 LOC103869191 LOC103853949 LOC103832215 LOC103866344 LOC103871310 LOC103832266 LOC103829959 LOC103863373 LOC103864488 LOC103867005
LOC103846140 LOC103830016 LOC103872160 LOC103850351 LOC103849708 LOC103847051 LOC103852244 LOC103855679 LOC103862318 LOC103846434 LOC103871246 LOC103831072 LOC103838567 LOC103843696 LOC103848315 LOC103843678 LOC103837641 LOC103875173 LOC103844624 LOC103872373 LOC103836154 LOC103836677 LOC103849439 LOC103857578 LOC103866491
LOC103842932 LOC103835717 LOC103873722 LOC103848870 LOC103846057 LOC103866372 LOC103868539 LOC103848009 LOC103845887 LOC103844620 LOC103866207 LOC103872019 LOC103845147 LOC103848154 LOC103832669 LOC103832275 LOC103857794 LOC103863550 LOC103861527 LOC103863169 LOC103870320 LOC103846102 LOC103844985 LOC103864755 LOC103872275
LOC103865387 LOC103872852 LOC103827717 LOC103869583 LOC103828015 LOC103866995 LOC103851724 LOC103860354 LOC103849374 LOC103871958 LOC103846197 LOC103838966 LOC103869765 LOC103837229 LOC103846255 MIR171E LOC103856713 LOC103832797 LOC103835738 LOC103830156 LOC103873564 LOC103859853 LOC103852636 LOC103840153 LOC103865923
LOC103869040 LOC103856294 LOC103833777 LOC103862653 LOC103847770 LOC103828761 LOC103846862 LOC103867545 LOC103832213 LOC103839379 LOC103848911 LOC103846232 LOC103871340 LOC103859241 LOC103829142 LOC103869279 LOC103858875 LOC103872332 LOC103856231 LOC103862714 LOC103862553 LOC103841753 LOC103860462 LOC103839389 LOC103836320
LOC103830165 LOC103838389 LOC103855244 LOC103841061 LOC103844787 LOC103844364 LOC103842936 LOC103852197 LOC103835649 LOC103854303 LOC103870944 LOC103833284 LOC103859703 LOC103845398 LOC103868015 LOC103874790 LOC103871888 LOC103841608 LOC103843281 LOC103855304 LOC103856094 LOC103850855 LOC103857498 LOC103828365 LOC103851662
LOC103859441 LOC103840752 LOC103840135 LOC103845864 LOC103850715 LOC103836749 LOC103834498 LOC103827600 LOC103847501 LOC103846947 LOC103828014 LOC103874142 LOC103840618 LOC103858419 LOC103860621 LOC103832420 LOC103845166 LOC103864259 LOC103838146 LOC103851044 LOC103843230 LOC103866692 LOC103848563 LOC103872820 LOC103851555
LOC103865930 LOC103840255 LOC103838284 LOC103835512 LOC103838714 LOC103857165 LOC103864175 LOC103832430 LOC103857566 LOC103846307 LOC103840451 LOC103866213 LOC103857263 LOC103856066 LOC103834969 LOC103855954 LOC103853832 LOC103873232 LOC103865456 LOC103864342 LOC103835278 LOC103863988 LOC103869231 LOC103834532 LOC103865535
LOC103852103 LOC103845137 LOC103869503 LOC103840000 LOC103873637 LOC103854476 LOC103866767 LOC103847216 LOC103864658 LOC103859988 LOC103836456 LOC103860212 LOC103830839 LOC103830251 LOC103835214 LOC103851269 LOC103857480 LOC103873547 LOC103845515 LOC103858234 LOC103835674 LOC103837794 LOC103845779 LOC103863996 LOC103861487
LOC103870496 LOC103865106 LOC103872684 LOC103842157 LOC103847451 LOC103871392 LOC103851351 LOC103861035 LOC103870237 LOC103866272 LOC103834084 LOC103859101 LOC103830705 LOC103834710 LOC103865961 LOC103855759 LOC103873483 LOC103851770 LOC103835673 LOC103829144 LOC103834820 LOC103855983 LOC103850505 LOC103857365 LOC103832375
LOC103828650 LOC103840611 LOC103837204 LOC103838779 LOC103874770 LOC103875432 LOC103830215 LOC103865738 LOC103859010 LOC103865476 LOC103827602 LOC103838774 LOC103866543 LOC103866320 LOC103840641 LOC103840204 LOC103847940 LOC103831676 LOC103835619 LOC103833399 LOC103858282 LOC103840437 LOC103860362 LOC103841530 LOC103840237
LOC103872331 LOC103842208 LOC103838266 LOC103871930 LOC103836506 LOC103852744 LOC103868679 LOC103827852 LOC103870648 LOC103845384 LOC103829646 LOC103855154 LOC103854132 LOC103867829 LOC103860996 LOC103847544 LOC103838409 LOC103844534 LOC103843954 LOC103831514 LOC103840911 LOC103851303 LOC103861328 LOC103840954 LOC103843926
LOC103837598 LOC103861364 LOC103847553 LOC103852171 LOC103833864 LOC103852366 LOC103868193 LOC103854944 LOC103860788 LOC103831501 LOC103838161 LOC103869628 LOC103837514 LOC103851723 LOC103834104 LOC103836890 LOC103855005 LOC103850263 LOC103870375 LOC103828272 LOC103858708 LOC103848541 LOC103844832 LOC103843465 LOC103863722
LOC103835242 LOC103846994 LOC103847542 LOC103869443 LOC103855786 LOC103861374 LOC103829988 LOC103831732 LOC103872583 LOC103861821 LOC103860374 LOC103865891 LOC103852625 LOC103854490 LOC103832965 LOC103830378 LOC103862039 LOC103851582 LOC103866373 LOC103865585 LOC103873748 LOC103832788 LOC103841278 LOC103852849 LOC103846759
LOC103839905 LOC103852135 LOC103847205 LOC103864136 LOC103849760 LOC103832097 LOC103861282 LOC103836386 LOC103829636 LOC103834512 LOC103862099 LOC103831177 LOC103854543 LOC103858855 LOC103828696 LOC103838517 LOC103841893 LOC103860564 LOC103862622 LOC103852653 LOC103867944 LOC103839760 LOC103828846 LOC103834355 LOC103874830
LOC103844684 LOC103866976 LOC103853302 LOC103841800 LOC103849699 LOC103859664 LOC103855799 LOC103850136 LOC103868477 LOC103843487 LOC103829208 LOC103852794 LOC103865462 LOC103849733 LOC103862019 LOC103865736 LOC103861190 LOC103841765 LOC103839107 LOC103866236 LOC103871058 LOC103874081 LOC103872682 LOC103838675 LOC103833308
LOC103857525 LOC103856977 LOC103845268 LOC103871817 LOC103842472 LOC103855370 LOC103873320 LOC103850825 LOC103828455 LOC103852152 LOC103867141 LOC103833749 LOC103844183 LOC103874668 LOC103847502 LOC103862404 LOC103866198 LOC103868794 LOC103849201 LOC103845881 LOC103863709 LOC103873276 LOC103834119 LOC103855892 LOC103849798
LOC103863755 LOC103834989 LOC103873857 LOC103875066 LOC103835218 LOC103840076 LOC103866389 LOC103872483 LOC103832462 LOC103854740 LOC103829312 LOC103861335 LOC103849143 LOC103857360 LOC103874114 LOC103842441 LOC103871768 LOC103851345 LOC103860682 LOC103854367 LOC103852473 LOC103847505 LOC103845120 LOC103871889 LOC103853500
LOC103843093 LOC103854039 LOC103869858 LOC103846022 LOC103842020 LOC103828147 LOC103855526 MIR171A LOC103857195 LOC103829123 LOC103831832 LOC103862837 LOC103860926 LOC103835981 LOC103833252 LOC103858148 LOC103856333 LOC103865452 LOC103861061 LOC103849504 LOC103840834 LOC103858834 LOC103851495 LOC103830474 LOC103871548
LOC103829072 LOC103843344 LOC103843506 LOC103834790 LOC103859917 LOC103868838 LOC103852892 LOC103839215 LOC103838170 LOC103835726 LOC103865026 LOC103866973 LOC103865294 LOC103871373 LOC103838411 LOC103852482 LOC103846845 LOC103833075 LOC103853587 LOC103831307 LOC103853221 LOC103874470 LOC103829574 LOC103840614 LOC103828899
LOC103874599 LOC103841153 LOC103866624 LOC103856998 LOC103848808 LOC103842415 LOC103865857 LOC103863728 LOC103872779 LOC103862294 LOC103869065 LOC103846527 LOC103833597 LOC103854141 LOC103873654 LOC103875009 LOC103836808 LOC103870125 LOC103841605 LOC103853536 LOC103841037 LOC103868429 LOC103843079 LOC103855684 LOC103844987
LOC103829445 LOC103865506 LOC103840667 LOC103851912 LOC103872367 LOC103872919 LOC103872594 LOC103841521 LOC103838027 LOC103843628 LOC103873034 LOC103872036 LOC103853284 LOC103841651 LOC103856442 LOC103853543 LOC103843104 LOC103853770 LOC103838412 LOC103865810 LOC103854709 LOC103841982 LOC103834515 LOC103858279 LOC103830529
TRNAS-CGA LOC103847931 LOC103846595 LOC103849564 LOC103249159 LOC103874017 LOC103843301 LOC103850865 LOC103848135 LOC103868329 LOC103844223 LOC103852592 LOC103841594 LOC103832357 LOC103870276 LOC103830132 LOC103854780 LOC103831067 LOC103866961 LOC103837570 LOC103863495 LOC103862994 LOC103831622 LOC103834112 LOC103862363
LOC103848446 LOC103852819 LOC103862471 LOC103850554 LOC103862449 LOC103846149 LOC103841742 LOC103868370 LOC103851873 LOC103839096 LOC103840571 LOC103853740 LOC103855443 LOC103872234 LOC103828755 LOC103858091 LOC103854901 LOC103870687 LOC103854605 LOC103871815 LOC103871752 LOC103855236 LOC103828748 LOC103875373 LOC103869847
LOC103830101 LOC103839805 LOC103864445 LOC103871530 LOC103842984 LOC103840501 LOC103840836 LOC103869095 LOC103872803 LOC103857684 LOC103835348 LOC103855641 LOC103852377 LOC103851675 LOC103848864 LOC103829061 LOC103860082 LOC103871179 LOC103827836 LOC103849384 LOC103842344 LOC103868144 LOC103841363 LOC103854048 LOC103871634
LOC103865497 LOC103865471 LOC103858075 LOC103851485 LOC103834890 LOC103827786 LOC103846776 LOC103835018 LOC103840968 LOC103872927 LOC103829098 LOC103851730 LOC103840920 LOC103836344 LOC103871742 LOC103829262 LOC103861579 LOC103856638 LOC103843123 LOC103847401 LOC103857058 LOC103845813 LOC103872204 LOC103836522 LOC103848405
LOC103832460 LOC103847259 LOC103844590 LOC103845765 LOC103854064 LOC103833795 LOC103863890 LOC103858088 LOC103852516 LOC103831850 LOC103852091 LOC103845528 LOC103854750 LOC103855095 LOC103867506 LOC103863308 LOC103828626 LOC103868408 LOC103867199 LOC103832793 LOC103833851 LOC103840993 LOC103865672 LOC103870272 LOC103856142
LOC103859021 LOC103839434 LOC103854653 LOC103852820 LOC103840107 LOC103829593 LOC103829765 LOC103846258 LOC103865030 LOC103829413 LOC103844950 LOC103862077 LOC103852485 LOC103840059 LOC103831952 LOC103872615 LOC103860940 LOC103837314 LOC103871868 LOC103851348 LOC103843500 LOC103870680 LOC103830682 LOC103863983 LOC103851325
LOC103858157 LOC103840678 LOC103856484 LOC103869733 LOC103855834 LOC103871593 LOC103855048 LOC103862570 LOC103851676 LOC103854665 LOC103844389 LOC103832495 LOC103849781 LOC103830601 LOC103850436 LOC103864327 LOC103846884 LOC103834605 LOC103838513 LOC103831114 LOC103846630 LOC103848876 LOC103855400 LOC103861094 LOC103867240
LOC103861454 LOC103853734 LOC103831817 LOC103856890 LOC103865120 LOC103832101 LOC103830626 LOC103863798 LOC103831988 LOC103859999 LOC103853367 LOC103837503 LOC103841009 LOC103873988 LOC103832452 LOC103836313 LOC103847608 LOC103842081 LOC103857558 LOC103845193 LOC103861513 LOC103857414 LOC103873019 LOC103861379 LOC103873007
LOC103870840 LOC103866340 LOC103845966 LOC103852279 LOC103870020 LOC103860195 LOC103836035 LOC103872725 LOC103840922 LOC103854058 LOC103836343 LOC103836360 LOC103865688 LOC103859118 LOC103860027 LOC103852883 LOC103855471 LOC103862350 LOC103873960 LOC103853568 LOC103864615 LOC103860704 LOC103859237 LOC103833060 LOC103850417
LOC103860340 LOC103862322 LOC103857656 LOC103840410 LOC103840648 LOC103858320 LOC103862430 LOC103872144 LOC103839532 LOC103837003 LOC103859373 LOC103868360 LOC103869882 LOC103842070 LOC103847240 LOC103840655 LOC103844846 LOC103836546 LOC103872441 LOC103839719 LOC103873540 LOC103865936 LOC103839593 LOC103837520 LOC103828290
LOC103857643 LOC103871669 LOC103852005 LOC103842072 LOC103858965 LOC103869797 LOC103873091 LOC103870573 LOC103864619 LOC103845596 LOC103836517 LOC103843703 LOC103843557 LOC103844335 LOC103856493 LOC103842253 LOC103854403 LOC103874094 LOC103856915 LOC103861033 LOC103851888 LOC103837405 LOC103855813 LOC103856744 LOC103872913
LOC103832785 LOC103831226 LOC103859066 LOC103868014 LOC103852232 LOC103832887 LOC103834901 LOC103856248 LOC103838596 LOC103871676 LOC103870512 LOC103867104 LOC103857409 LOC103862371 LOC103829715 LOC103850443 LOC103835386 LOC103835164 LOC103836695 LOC103847537 LOC103839471 LOC103852074 LOC103869361 LOC103830503 LOC103841529
LOC103854493 LOC103871351 LOC103843997 LOC103863344 LOC103845852 LOC103874546 LOC103845534 LOC103844517 LOC103855726 LOC103862706 LOC103856568 LOC103830094 LOC103841412 LOC103845833 LOC103848049 LOC103874203 LOC103863176 LOC103866348 LOC103856944 LOC103860783 LOC103849344 LOC103870670 LOC103839007 LOC103854083 LOC103873208
LOC103855278 LOC103860356 LOC103852579 LOC103840037 LOC103867667 LOC103853528 LOC103838684 LOC103868462 LOC103844740 LOC103850365 LOC103856817 LOC103839613 LOC103829689 LOC103833820 LOC103853470 LOC103840814 LOC103866294 LOC103839268 LOC103866974 LOC103841901 LOC103841256 LOC103846546 LOC103871567 LOC103848592 LOC103869051
LOC103851397 LOC103868027 LOC103859729 LOC103853962 LOC103855141 LOC103835036 LOC103865136 LOC103856217 LOC103865263 LOC103872304 LOC103830457 LOC103856034 LOC103870982 LOC103858122 LOC103830231 LOC103836385 LOC103869762 LOC103829102 LOC103864188 LOC103834708 LOC103857198 LOC103835326 LOC103867687 LOC103873692 LOC103844173
LOC103828876 LOC103834637 LOC103866693 LOC103870990 LOC103856596 LOC103839816 LOC103858528 LOC103838727 LOC103830195 LOC103840705 LOC103830450 LOC103853539 LOC103837729 LOC103858323 LOC103867322 LOC103845280 LOC103855690 LOC103853971 LOC103866059 LOC103839863 LOC103834828 LOC103837084 LOC103868498 LOC103843472 LOC103869981
LOC103830587 LOC103842575 LOC103849804 LOC103848764 LOC103855407 LOC103837057 LOC103856650 LOC103829961 LOC103873932 LOC103848186 LOC103853231 LOC103847668 LOC103829888 LOC103833688 LOC103863848 LOC103869019 LOC103838173 LOC103844179 LOC103829992 LOC103862054 LOC103842882 LOC103875161 LOC103838435 LOC103866815 LOC103873827
LOC103858537 LOC103859874 LOC103845397 LOC103867426 LOC103870743 LOC103850792 LOC103860489 LOC103839498 LOC103837860 LOC103874542 LOC103866391 LOC103837768 LOC103851290 LOC103845414 LOC103871995 LOC103863718 LOC103827979 LOC103844266 LOC103855295 LOC103851145 LOC103843235 LOC103837998 LOC103854284 LOC103840007 LOC103861656
LOC103858533 LOC103842264 LOC103858945 LOC103867533 LOC103867817 LOC103845549 LOC103864486 LOC103853597 LOC103837684 LOC103833765 LOC103838277 LOC103839859 LOC103870532 LOC103846334 LOC103870967 LOC103862238 LOC103847229 LOC103843999 LOC103842905 LOC103864800 LOC103831266 LOC103829498 LOC103858018 LOC103869700 LOC103867228
LOC103842655 LOC103858084 LOC103856850 LOC103863382 LOC103860128 LOC103845822 LOC103831418 LOC103865827 LOC103866262 LOC103836809 LOC103839894 LOC103830743 LOC103871202 LOC103841875 LOC103847145 LOC103842934 LOC103855182 LOC103862701 LOC103867281 LOC103860408 LOC103852947 LOC103842094 LOC103844202 LOC103861348 LOC103831782
LOC103869426 LOC103842086 LOC103860247 LOC103832277 LOC103874547 LOC103842722 LOC103852506 LOC103835008 LOC103874409 LOC103858159 LOC103852791 LOC103830459 LOC103843917 LOC103868183 LOC103847765 LOC103854514 LOC103828411 LOC103869798 LOC103855161 LOC103860407 LOC103875273 LOC103859279 LOC103828785 LOC103855932 LOC103844510
LOC103852220 LOC103841940 LOC103828093 LOC103861737 LOC103839130 LOC103865167 LOC103862748 LOC103839386 LOC103859149 LOC103839715 LOC103830032 LOC103864012 LOC103872651 LOC103831847 LOC103870621 LOC103847060 LOC103849474 LOC103844469 LOC103833895 LOC103846112 LOC103864483 LOC103874872 LOC103862665 LOC103858934 LOC103834291
LOC103847617 LOC103827730 LOC103830776 LOC103872513 LOC103841770 LOC103841774 LOC103837281 LOC103830273 LOC103854554 LOC103852574 LOC103856525 LOC103842625 LOC103838391 LOC103858045 LOC103832987 LOC103857112 LOC103871524 LOC103836242 LOC103831280 LOC103862489 LOC103865194 LOC103843040 LOC103864396 LOC103850771 LOC103828173
LOC103834914 LOC103846296 LOC103874999 LOC103870809 LOC103862788 LOC103832219 LOC103875225 LOC103835352 LOC103840053 LOC103828422 LOC103847471 LOC103859307 LOC103841735 LOC103874229 LOC103837357 LOC103856578 LOC103870984 LOC103832740 LOC103843447 LOC103874686 LOC103851680 LOC103867599 LOC103875440 LOC103846358 LOC103865575
LOC103851424 LOC103860108 LOC103842467 LOC103841109 LOC103832074 LOC103855768 LOC103860988 LOC103840313 LOC103842470 LOC103850314 LOC103867584 LOC103862302 LOC103857479 LOC103832477 LOC103856779 LOC103860980 LOC103841367 LOC103838955 LOC103849582 LOC103836613 LOC103867270 LOC103855694 LOC103859507 LOC103857611 LOC103856432
LOC103839723 LOC103832387 LOC103846033 LOC103842175 LOC103830250 LOC103827924 LOC103852628 LOC103831372 LOC103857602 LOC103831008 LOC103829690 LOC103852510 LOC103866890 LOC103834490 LOC103855025 LOC103830284 LOC103836658 LOC103864983 LOC103856169 LOC103857473 LOC103848457 LOC103860320 LOC103867752 LOC103843138 LOC103837176
LOC103860232 LOC103849404 LOC103840079 LOC103851405 LOC103845223 LOC103847510 LOC103867547 LOC103833573 LOC103838273 LOC103854756 LOC103866045 LOC103829176 LOC103832560 LOC103867672 TRNAC-GCA LOC103836603 LOC103856456 LOC103829067 LOC103851542 LOC103865065 LOC103851919 LOC103873329 LOC103868083 LOC103837647 LOC103853749
LOC103861872 LOC103838744 LOC103852365 LOC103833892 LOC103860126 LOC103838093 LOC103851161 LOC103836125 LOC103842745 LOC103871190 LOC103830227 LOC103853802 LOC103856706 LOC103843127 LOC103855451 LOC103846348 LOC103865567 LOC103827626 LOC103872733 LOC103840051 LOC103862708 LOC103844581 LOC103838168 LOC103863618 LOC103837836
LOC103836355 LOC103833535 LOC103827611 LOC103874632 LOC103828092 LOC103831768 LOC103861217 LOC103860772 LOC103852137 LOC103837504 LOC103841816 LOC103875322 LOC103843468 LOC103861223 LOC103835459 LOC103862463 LOC103844877 LOC103867945 LOC103853989 LOC103837407 LOC103844355 LOC103858029 LOC103842191 LOC103839229 LOC103835491
LOC103871552 LOC103840035 LOC103846442 LOC103828769 LOC103868695 LOC103858145 LOC103855293 LOC103856346 LOC103855911 LOC103849800 LOC103834915 LOC103836305 LOC103848810 LOC103841803 LOC103856186 LOC103864982 LOC103828364 LOC103853484 LOC103865440 LOC103868918 LOC103868005 LOC103833374 LOC103856750 LOC103862604 LOC103854684
LOC103872887 LOC103873130 LOC103870584 LOC103835547 LOC103867544 LOC103843653 LOC103869584 LOC103849487 LOC103833015 LOC103828800 LOC103862166 LOC103850806 LOC103855785 LOC103852356 LOC103832911 LOC103857184 LOC103861330 LOC103847179 LOC103856370 LOC103862308 LOC103837098 LOC103855630 LOC103838558 LOC103853990 LOC103852606
LOC103874501 LOC103864662 LOC103849505 LOC103843452 LOC103855894 LOC103873312 LOC103850983 LOC103870215 LOC103872848 LOC103841408 LOC103854692 LOC103831163 LOC103865421 LOC103849340 LOC103856858 LOC103840674 LOC103846982 LOC103868177 LOC103859675 LOC103873151 LOC103859338 LOC103843298 LOC103865460 LOC103847378 LOC103842235
LOC103848909 LOC103869470 LOC103844762 LOC103838497 LOC103838947 LOC103838227 LOC103848626 LOC103853412 LOC103838881 LOC103866482 LOC103858389 LOC103853022 LOC103843399 LOC103828949 LOC103861305 LOC103852322 LOC103829207 LOC103858872 LOC103861472 LOC103838892 LOC103827963 LOC103853411 LOC103866234 LOC103864291 LOC103859483
LOC103837160 LOC103846398 LOC103855474 LOC103829563 LOC103833668 LOC103840176 LOC103830955 LOC103863580 LOC103839265 LOC103869418 LOC103868578 LOC103846100 LOC103842684 LOC103835677 LOC103872996 LOC103845865 LOC103831393 LOC103835783 LOC103864948 LOC103841372 LOC103871893 LOC103842448 LOC103870453 LOC103842293 LOC103843392
LOC103852231 LOC103858741 LOC103854143 LOC103859158 LOC103838189 LOC103833484 LOC103834691 LOC103840759 LOC103833233 LOC103863046 LOC103839426 LOC103870408 LOC103857826 LOC103857759 LOC103853815 LOC103839050 LOC103834207 LOC103845247 LOC103837231 LOC103868182 LOC103870846 LOC103862170 LOC103864251 LOC103857930 LOC103868987
